Coenzyme A biosynthesis in Prevotella micans F0438

Class: Cofactor biosynthesis. Proteins placed by automatic annotation (unreviewed entries).

Sub-pathway: CoA from (R)-pantothenate
Step 3 of 5: phosphopantothenoylcysteine decarboxylase (EC 4.1.1.36); phosphopantothenate--cysteine ligase (CTP) (EC 6.3.2.5). Genes: coaBC (HMPREF9140_00898, H1Q1W0)
  N-[(R)-4-phosphopantothenoyl]-L-cysteine + H(+) = (R)-4'-phosphopantetheine + CO2 [RHEA:16793]
  (R)-4'-phosphopantothenate + L-cysteine + CTP = N-[(R)-4-phosphopantothenoyl]-L-cysteine + CMP + diphosphate + H(+) [RHEA:19397]
Step 4 of 5: pantetheine-phosphate adenylyltransferase (EC 2.7.7.3). Genes: coaD (HMPREF9140_00018, H1PZD0)
  (R)-4'-phosphopantetheine + ATP + H(+) = 3'-dephospho-CoA + diphosphate [RHEA:19801]
Step 5 of 5: dephospho-CoA kinase (EC 2.7.1.24). Genes: coaE (HMPREF9140_00326, H1Q088)
  3'-dephospho-CoA + ATP = ADP + CoA + H(+) [RHEA:18245]
